# Enterococcus lactis G_AG_2025

Carbohydrate-active enzymes of this genome, by CAZy family (locus or protein name [GenBank protein]).
Taxonomy ID: 357441
Lineage: cellular organisms; Bacteria; Bacillati; Bacillota; Bacilli; Lactobacillales; Enterococcaceae; Enterococcus
Glycoside Hydrolases (GH) in 89 proteins; GlycosylTransferases (GT) in 29 proteins; Polysaccharide Lyases (PL) in 2 proteins; Carbohydrate Esterases (CE) in 6 proteins; Auxiliary Activitys (AA) in 3 proteins; Carbohydrate-Binding Modules (CBM) in 13 proteins

GH1
  GAG2025_08280 (fragment) [BHE37319.1]
  GAG2025_01780 (fragment) [BHE36669.1]
  GAG2025_13490 [BHE37840.1]
  GAG2025_04090 (fragment) [BHE36900.1]
  GAG2025_04110 (fragment) [BHE36902.1]
  GAG2025_01770 (fragment) [BHE36668.1]
  GAG2025_11630 (fragment) [BHE37654.1]
  GAG2025_08260 (fragment) [BHE37317.1]
  GAG2025_08270 (fragment) [BHE37318.1]
  GAG2025_00410 (LacG) [BHE36532.1]
  GAG2025_08550 (fragment) [BHE37346.1]
  GAG2025_04100 (fragment) [BHE36901.1]
  GAG2025_29040 [BHE39395.1]
  GAG2025_08540 (fragment) [BHE37345.1]
GH2
  GAG2025_24690 (fragment) [BHE38960.1]
  GAG2025_16030 [BHE38094.1]
  GAG2025_24700 (fragment) [BHE38961.1]
GH3
  GAG2025_08470 (fragment) [BHE37338.1]
  GAG2025_13460 [BHE37837.1]
  GAG2025_08480 (fragment) [BHE37339.1]
  GAG2025_08490 (fragment) [BHE37340.1]
GH4
  GAG2025_11610 (fragment) [BHE37652.1]
  GAG2025_15120 (fragment) [BHE38003.1]
  GAG2025_15110 (fragment) [BHE38002.1]
  GAG2025_15100 (fragment) [BHE38001.1]
  GAG2025_11620 (fragment) [BHE37653.1]
GH13
  GAG2025_04820 (fragment) [BHE36973.1]
  GAG2025_06180 (fragment) [BHE37109.1]
  GAG2025_23280 (fragment) [BHE38819.1]
  GAG2025_23710 (fragment) [BHE38862.1]
  GAG2025_35320 (fragment) [BHE40023.1]
  GAG2025_23720 (fragment) [BHE38863.1]
  GAG2025_04810 (fragment) [BHE36972.1]
  GAG2025_23270 (fragment) [BHE38818.1]
  GAG2025_06190 (fragment) [BHE37110.1]
  GAG2025_35330 (fragment) [BHE40024.1]
GH18
  GAG2025_09930 (fragment) [BHE37484.1]
  GAG2025_17190 (fragment) [BHE38210.1]
  GAG2025_09920 (fragment) [BHE37483.1]
  GAG2025_28440 (fragment) [BHE39335.1]
  GAG2025_09940 (fragment) [BHE37485.1]
GH23
  GAG2025_18730 [BHE38364.1]
GH28
  GAG2025_32180 (fragment) [BHE39709.1]
  GAG2025_32080 (fragment) [BHE39699.1]
  GAG2025_32170 (fragment) [BHE39708.1]
  GAG2025_32160 (fragment) [BHE39707.1]
GH32
  GAG2025_13300 [BHE37821.1]
GH35
  GAG2025_30880 (fragment) [BHE39579.1]
  GAG2025_30870 (fragment) [BHE39578.1]
  GAG2025_13510 [BHE37842.1]
  GAG2025_30860 (fragment) [BHE39577.1]
GH36
  GAG2025_16020 (fragment) [BHE38093.1]
GH38
  GAG2025_32550 [BHE39746.1]
  GAG2025_34880 (fragment) [BHE39979.1]
  GAG2025_34870 (fragment) [BHE39978.1]
GH43
  GAG2025_34580 (fragment) [BHE39949.1]
  GAG2025_29990 (fragment) [BHE39490.1]
  GAG2025_32120 (fragment) [BHE39703.1]
GH53
  GAG2025_00460 (fragment) [BHE36537.1]
  GAG2025_00450 (fragment) [BHE36536.1]
GH65
  GAG2025_35210 (fragment) [BHE40012.1]
  GAG2025_35200 (fragment) [BHE40011.1]
  GAG2025_05510 (fragment) [BHE37042.1]
  GAG2025_05520 (fragment) [BHE37043.1]
GH73
  GAG2025_32980 (fragment) [BHE39789.1]
  GAG2025_32970 (fragment) [BHE39788.1]
  GAG2025_20140 [BHE38505.1]
  GAG2025_34320 [BHE39923.1]
  GAG2025_34340 (fragment) [BHE39925.1]
GH73+CBM50
  GAG2025_21980 [BHE38689.1]
GH78
  GAG2025_03760 (fragment) [BHE36867.1]
  GAG2025_03750 (fragment) [BHE36866.1]
GH88
  GAG2025_30840 (fragment) [BHE39575.1]
  GAG2025_30850 (fragment) [BHE39576.1]
GH92
  GAG2025_32630 (fragment) [BHE39754.1]
  GAG2025_32620 (fragment) [BHE39753.1]
  GAG2025_32640 (fragment) [BHE39755.1]
  GAG2025_32610 (fragment) [BHE39752.1]
GH105
  GAG2025_32190 (fragment) [BHE39710.1]
  GAG2025_03140 (fragment) [BHE36805.1]
  GAG2025_32210 (fragment) [BHE39712.1]
  GAG2025_03130 (fragment) [BHE36804.1]
GH123
  GAG2025_13520 [BHE37843.1]
GH125
  GAG2025_32560 (fragment) [BHE39747.1]
  GAG2025_32580 (fragment) [BHE39749.1]
GH154
  GAG2025_30930 (fragment) [BHE39584.1]
  GAG2025_30950 (fragment) [BHE39586.1]
GH170
  GAG2025_08780 [BHE37369.1]
  GAG2025_08320 [BHE37323.1]
GT2
  GAG2025_03640 (fragment) [BHE36855.1]
  GAG2025_07610 (fragment) [BHE37252.1]
  GAG2025_12030 [BHE37694.1]
  GAG2025_25110 [BHE39002.1]
  GAG2025_05090 (fragment) [BHE37000.1]
  GAG2025_25260 (fragment) [BHE39017.1]
  GAG2025_25290 [BHE39020.1]
  GAG2025_03630 (fragment) [BHE36854.1]
  GAG2025_25100 (fragment) [BHE39001.1]
  GAG2025_05080 (fragment) [BHE36999.1]
  GAG2025_25020 [BHE38993.1]
  GAG2025_12040 [BHE37695.1]
  GAG2025_25060 [BHE38997.1]
  GAG2025_25280 (fragment) [BHE39019.1]
GT4
  GAG2025_12010 [BHE37692.1]
  GAG2025_17440 (fragment) [BHE38235.1]
  GAG2025_17470 (fragment) [BHE38238.1]
  GAG2025_17450 (fragment) [BHE38236.1]
GT8
  GAG2025_24390 (fragment) [BHE38930.1]
  GAG2025_24380 (fragment) [BHE38929.1]
GT28
  GAG2025_25770 (fragment) [BHE39068.1]
GT51
  GAG2025_11490 [BHE37640.1]
  GAG2025_32500 (fragment) [BHE39741.1]
GT119
  GAG2025_07700 (fragment) [BHE37261.1]
  GAG2025_20840 [BHE38575.1]
  GAG2025_07680 (fragment) [BHE37259.1]
  GAG2025_23980 [BHE38889.1]
GT131
  GAG2025_12080 (fragment) [BHE37699.1]
GTnc
  GAG2025_12020 [BHE37693.1]
PL8
  GAG2025_30660 [BHE39557.1]
PL9
  GAG2025_07380 [BHE37229.1]
CE4
  GAG2025_10490 (fragment) [BHE37540.1]
  GAG2025_13610 [BHE37852.1]
  GAG2025_13590 [BHE37850.1]
CE8
  GAG2025_32140 (fragment) [BHE39705.1]
CE9
  GAG2025_19990 (NagA) [BHE38490.1]
CE12
  GAG2025_32410 (fragment) [BHE39732.1]
AA10
  GAG2025_17230 (fragment) [BHE38214.1]
  GAG2025_28480 (fragment) [BHE39339.1]
  GAG2025_17220 (fragment) [BHE38213.1]
CBM5
  GAG2025_17210 [BHE38212.1]
  GAG2025_09950 (fragment) [BHE37486.1]
CBM12
  GAG2025_28430 [BHE39334.1]
CBM34
  GAG2025_23730 (fragment) [BHE38864.1]
CBM50
  GAG2025_06860 [BHE37177.1]
  GAG2025_19030 [BHE38394.1]
  GAG2025_19920 (fragment) [BHE38483.1]
  GAG2025_32950 (fragment) [BHE39786.1]
CBM50+CBM50
  GAG2025_32960 [BHE39787.1]
  GAG2025_32940 [BHE39785.1]
CBM91
  GAG2025_34570 (fragment) [BHE39948.1]
  GAG2025_32100 (fragment) [BHE39701.1]